MapMan bin: Protein translocation > nucleus > nucleocytoplasmic transport > cargo receptor activities > export karyopherin (XPO1)
Species: Carica papaya
Database: MapMan bin assignment (PLAZA 5.0)
Identifier: 23.5.1.2.9
Parent bin: Protein translocation > nucleus > nucleocytoplasmic transport > cargo receptor activities

Genes assigned to this bin (1):
- Cpa.g.sc39.74
